Arginine biosynthesis

Organism: Dioscorea rotundata
Source: Plant Reactome R-DRO-1119263; GO: obsolete L-arginine biosynthetic process via ornithine (GO:0042450)

Inferred computationally, by protein orthology, from the curated rice pathway; names of forms and residue numbers follow that pathway's proteins.

Parent pathway: Amino acid biosynthesis

Steps in order:

Step 1. L-Glu converts to NAcGlu
Inputs: L-Glu + Ac-CoA
Outputs: NAcGlu + CoA-SH
Location: plastid stroma
Catalysed by: Homologues of Aminoacid-N-acetyltransferase, L-glutamate N-acetyltransferase activity, acting on acetyl-CoA as donor (EC 2.3.1.1)
Where:
  L-Glu = L-glutamate(1-)
  Ac-CoA = acetyl-CoA(4-)
  NAcGlu = N-acetyl-L-glutamic acid
  CoA-SH = coenzyme A(4-)
  Homologues of Aminoacid-N-acetyltransferase = any of LOC120274826, LOC120278186
Next: step 2

Step 2. Conversion of NAcGlu to N-acetylglutamyl phosphate
Inputs: NAcGlu + ATP
Outputs: N-acetylglutamyl-phosphate + ADP
Location: plastid stroma
Catalysed by: LOC120278411, acetylglutamate kinase activity (EC 2.7.2.8)
Where:
  N-acetylglutamyl-phosphate = N-acetyl-L-gamma-glutamyl phosphate
Next: step 3

Step 3. Conversion of N-acetylglutamyl phosphate to N-acetyl-L-glutamate-5-semialdehyde
Inputs: N-acetylglutamyl-phosphate + NADPH
Outputs: N-acetyl-L-glutamate 5-semialdehyde + NADP+ + Pi
Location: plastid stroma
Catalysed by: LOC120252772, N-acetyl-gamma-glutamyl-phosphate reductase (NADP+) activity (EC 1.2.1.38)
Where:
  N-acetyl-L-glutamate 5-semialdehyde = 2-acetamido-5-oxopentanoic acid
Next: step 4

Step 4. Conversion of L-Glu to N-acetyl-L-ornithine
Inputs: L-Glu + N-acetyl-L-glutamate 5-semialdehyde
Outputs: N-acetyl-L-ornithine + 2OG
Location: plastid stroma
Catalysed by: LOC120263386, aspartate-semialdehyde dehydrogenase (NADP+) activity (EC 1.2.1.11)
Where:
  N-acetyl-L-ornithine = N(2)-acetyl-L-ornithine
  2OG = 2-oxoglutarate(2-)
Next: step 5

Step 5. Synthesis of L-Ornithine catalyzed by deacetylase
Inputs: N-acetyl-L-ornithine + H2O
Outputs: L-Orn + CH3COO-
Location: plastid stroma
Catalysed by: LOC120255893, acetylornithine deacetylase activity (EC 3.5.1.16)
Where:
  L-Orn = L-ornithinium(1+)
  CH3COO- = acetic acid
Next: step 6
Leads on, in another pathway, to: ornithine carbamoyltransferase (in Proline biosynthesis V (from arginine)); ornithine carbamoyltransferase (L-ornithine to L-citrulline) (in Citrulline biosynthesis)

Step 6. Conversion of L-Ornithine to L-citrulline
Inputs: L-Orn + CAP
Outputs: L-Cit + Pi
Location: plastid stroma
Catalysed by: LOC120280995, ornithine carbamoyltransferase activity (EC 2.1.3.3)
Where:
  CAP = carbamoyl phosphate
  L-Cit = L-citrulline zwitterion
Follows, from another pathway: arginase (in Citrulline biosynthesis)
Next: step 7

Step 7. Conversion of L-citrulline to L-argininosuccinate
Inputs: L-Asp + L-Cit + ATP
Outputs: N-(L-Arginino)succinate + PPi + adenosine 5'-monophosphate
Location: plastid stroma
Catalysed by: LOC120256110, argininosuccinate synthase activity (EC 6.3.4.5)
Where:
  L-Asp = L-aspartate(1-)
  N-(L-Arginino)succinate = (N(omega)-L-arginino)succinate(1-)

Genes (8): LOC120252772, LOC120255893, LOC120256110, LOC120263386, LOC120274826, LOC120278186, LOC120278411, LOC120280995